# evm.TU.supercontig_36.41 targets (part 1 of 2)

Organism: Carica papaya
Source: PlantRegMap
Method: promoter scan with the factor's binding motif, no further support

Genes with the motif in their promoter (1279):
evm.TU.contig_26555, evm.TU.contig_27319, evm.TU.contig_27558, evm.TU.contig_28580, evm.TU.contig_28668, evm.TU.contig_29070, evm.TU.contig_29422, evm.TU.contig_29550, evm.TU.contig_30479, evm.TU.contig_30904, evm.TU.contig_31263, evm.TU.contig_32367, evm.TU.contig_32539, evm.TU.contig_32646, evm.TU.contig_32761, evm.TU.contig_33001, evm.TU.contig_33094, evm.TU.contig_33226, evm.TU.contig_33250, evm.TU.contig_33966, evm.TU.contig_34024, evm.TU.contig_34074, evm.TU.contig_34170, evm.TU.contig_34278, evm.TU.contig_34573,
evm.TU.contig_34582, evm.TU.contig_34680, evm.TU.contig_34684, evm.TU.contig_34911, evm.TU.contig_34913, evm.TU.contig_35103, evm.TU.contig_35370, evm.TU.contig_35430, evm.TU.contig_35439, evm.TU.contig_35483, evm.TU.contig_35562, evm.TU.contig_35915, evm.TU.contig_36576, evm.TU.contig_36848, evm.TU.contig_36981, evm.TU.contig_37112, evm.TU.contig_37163, evm.TU.contig_37201, evm.TU.contig_37811, evm.TU.contig_37886, evm.TU.contig_37918, evm.TU.contig_38244, evm.TU.contig_38263, evm.TU.contig_38275, evm.TU.contig_38479,
evm.TU.contig_38515, evm.TU.contig_38550, evm.TU.contig_39301, evm.TU.contig_39307, evm.TU.contig_39332, evm.TU.contig_39357, evm.TU.contig_39450, evm.TU.contig_39760, evm.TU.contig_39785, evm.TU.contig_39806, evm.TU.contig_39873, evm.TU.contig_39883, evm.TU.contig_39996, evm.TU.contig_40164, evm.TU.contig_40355, evm.TU.contig_40685, evm.TU.contig_40686, evm.TU.contig_40702, evm.TU.contig_40737, evm.TU.contig_41041, evm.TU.contig_41226, evm.TU.contig_41331, evm.TU.contig_42046, evm.TU.contig_42382, evm.TU.contig_42729,
evm.TU.contig_42760, evm.TU.contig_43067, evm.TU.contig_43128, evm.TU.contig_43223, evm.TU.contig_43430, evm.TU.contig_43609, evm.TU.contig_43776, evm.TU.contig_44447, evm.TU.contig_44490, evm.TU.contig_44539, evm.TU.contig_45104, evm.TU.contig_45132, evm.TU.contig_45288, evm.TU.contig_46939, evm.TU.contig_47082, evm.TU.contig_47126, evm.TU.contig_47354, evm.TU.contig_47529, evm.TU.contig_47543, evm.TU.contig_47657, evm.TU.contig_47681, evm.TU.contig_47761, evm.TU.contig_48203, evm.TU.supercontig_0.101, evm.TU.supercontig_0.106,
evm.TU.supercontig_0.113, evm.TU.supercontig_0.82, evm.TU.supercontig_0.83, evm.TU.supercontig_1.135, evm.TU.supercontig_1.147, evm.TU.supercontig_1.157, evm.TU.supercontig_1.180, evm.TU.supercontig_1.193, evm.TU.supercontig_1.198, evm.TU.supercontig_1.201, evm.TU.supercontig_1.221, evm.TU.supercontig_1.222, evm.TU.supercontig_1.229, evm.TU.supercontig_1.24, evm.TU.supercontig_1.240, evm.TU.supercontig_1.246, evm.TU.supercontig_1.260, evm.TU.supercontig_1.267, evm.TU.supercontig_1.271, evm.TU.supercontig_1.283, evm.TU.supercontig_1.293, evm.TU.supercontig_1.294, evm.TU.supercontig_1.310, evm.TU.supercontig_1.331, evm.TU.supercontig_1.342,
evm.TU.supercontig_1.357, evm.TU.supercontig_1.389, evm.TU.supercontig_1.4, evm.TU.supercontig_10.123, evm.TU.supercontig_10.156, evm.TU.supercontig_10.157, evm.TU.supercontig_10.204, evm.TU.supercontig_10.240, evm.TU.supercontig_10.32, evm.TU.supercontig_10.37, evm.TU.supercontig_10.79, evm.TU.supercontig_10.83, evm.TU.supercontig_100.23, evm.TU.supercontig_101.13, evm.TU.supercontig_101.33, evm.TU.supercontig_101.35, evm.TU.supercontig_101.47, evm.TU.supercontig_101.48, evm.TU.supercontig_1017.1, evm.TU.supercontig_102.38, evm.TU.supercontig_102.5, evm.TU.supercontig_1024.1, evm.TU.supercontig_1027.2, evm.TU.supercontig_103.100, evm.TU.supercontig_103.14,
evm.TU.supercontig_103.44, evm.TU.supercontig_103.59, evm.TU.supercontig_104.101, evm.TU.supercontig_104.102, evm.TU.supercontig_104.110, evm.TU.supercontig_104.22, evm.TU.supercontig_104.23, evm.TU.supercontig_104.30, evm.TU.supercontig_104.36, evm.TU.supercontig_104.37, evm.TU.supercontig_104.42, evm.TU.supercontig_104.63, evm.TU.supercontig_105.2, evm.TU.supercontig_106.119, evm.TU.supercontig_106.51, evm.TU.supercontig_106.52, evm.TU.supercontig_106.61, evm.TU.supercontig_106.64, evm.TU.supercontig_106.66, evm.TU.supercontig_106.81, evm.TU.supercontig_1063.1, evm.TU.supercontig_107.117, evm.TU.supercontig_107.122, evm.TU.supercontig_107.3, evm.TU.supercontig_107.31,
evm.TU.supercontig_107.47, evm.TU.supercontig_107.57, evm.TU.supercontig_107.60, evm.TU.supercontig_107.62, evm.TU.supercontig_108.44, evm.TU.supercontig_108.59, evm.TU.supercontig_108.78, evm.TU.supercontig_1080.2, evm.TU.supercontig_109.38, evm.TU.supercontig_1095.2, evm.TU.supercontig_11.105, evm.TU.supercontig_11.143, evm.TU.supercontig_11.27, evm.TU.supercontig_11.56, evm.TU.supercontig_11.57, evm.TU.supercontig_11.6, evm.TU.supercontig_11.62, evm.TU.supercontig_110.13, evm.TU.supercontig_110.31, evm.TU.supercontig_110.41, evm.TU.supercontig_110.43, evm.TU.supercontig_110.9, evm.TU.supercontig_1105.3, evm.TU.supercontig_111.19, evm.TU.supercontig_111.44,
evm.TU.supercontig_1111.3, evm.TU.supercontig_112.33, evm.TU.supercontig_113.50, evm.TU.supercontig_113.62, evm.TU.supercontig_114.26, evm.TU.supercontig_114.40, evm.TU.supercontig_114.43, evm.TU.supercontig_114.64, evm.TU.supercontig_1142.1, evm.TU.supercontig_1142.2, evm.TU.supercontig_115.13, evm.TU.supercontig_115.47, evm.TU.supercontig_115.70, evm.TU.supercontig_116.64, evm.TU.supercontig_116.82, evm.TU.supercontig_116.9, evm.TU.supercontig_117.49, evm.TU.supercontig_117.62, evm.TU.supercontig_117.76, evm.TU.supercontig_117.94, evm.TU.supercontig_118.21, evm.TU.supercontig_119.10, evm.TU.supercontig_119.6, evm.TU.supercontig_12.132, evm.TU.supercontig_12.144,
evm.TU.supercontig_12.167, evm.TU.supercontig_12.173, evm.TU.supercontig_12.175, evm.TU.supercontig_12.18, evm.TU.supercontig_12.219, evm.TU.supercontig_12.220, evm.TU.supercontig_12.229, evm.TU.supercontig_12.24, evm.TU.supercontig_12.248, evm.TU.supercontig_12.249, evm.TU.supercontig_12.251, evm.TU.supercontig_12.258, evm.TU.supercontig_12.286, evm.TU.supercontig_12.287, evm.TU.supercontig_12.292, evm.TU.supercontig_12.295, evm.TU.supercontig_12.30, evm.TU.supercontig_12.36, evm.TU.supercontig_12.59, evm.TU.supercontig_12.62, evm.TU.supercontig_12.77, evm.TU.supercontig_12.96, evm.TU.supercontig_120.27, evm.TU.supercontig_120.4, evm.TU.supercontig_120.40,
evm.TU.supercontig_121.21, evm.TU.supercontig_121.22, evm.TU.supercontig_1212.1, evm.TU.supercontig_122.11, evm.TU.supercontig_123.15, evm.TU.supercontig_124.52, evm.TU.supercontig_125.13, evm.TU.supercontig_125.29, evm.TU.supercontig_125.57, evm.TU.supercontig_1258.2, evm.TU.supercontig_1258.3, evm.TU.supercontig_126.51, evm.TU.supercontig_127.23, evm.TU.supercontig_127.36, evm.TU.supercontig_127.46, evm.TU.supercontig_128.36, evm.TU.supercontig_128.46, evm.TU.supercontig_128.67, evm.TU.supercontig_128.72, evm.TU.supercontig_128.8, evm.TU.supercontig_1288.2, evm.TU.supercontig_129.39, evm.TU.supercontig_129.49, evm.TU.supercontig_129.56, evm.TU.supercontig_13.107,
evm.TU.supercontig_13.145, evm.TU.supercontig_13.158, evm.TU.supercontig_13.160, evm.TU.supercontig_13.165, evm.TU.supercontig_13.174, evm.TU.supercontig_13.231, evm.TU.supercontig_13.237, evm.TU.supercontig_13.249, evm.TU.supercontig_13.281, evm.TU.supercontig_13.296, evm.TU.supercontig_13.51, evm.TU.supercontig_13.52, evm.TU.supercontig_13.61, evm.TU.supercontig_13.86, evm.TU.supercontig_130.12, evm.TU.supercontig_130.16, evm.TU.supercontig_130.56, evm.TU.supercontig_130.69, evm.TU.supercontig_130.70, evm.TU.supercontig_131.23, evm.TU.supercontig_131.39, evm.TU.supercontig_131.71, evm.TU.supercontig_131.83, evm.TU.supercontig_131.87, evm.TU.supercontig_131.90,
evm.TU.supercontig_132.13, evm.TU.supercontig_132.23, evm.TU.supercontig_1348.2, evm.TU.supercontig_135.22, evm.TU.supercontig_135.35, evm.TU.supercontig_135.40, evm.TU.supercontig_1351.1, evm.TU.supercontig_136.32, evm.TU.supercontig_136.78, evm.TU.supercontig_137.10, evm.TU.supercontig_137.3, evm.TU.supercontig_1376.2, evm.TU.supercontig_138.21, evm.TU.supercontig_138.29, evm.TU.supercontig_138.3, evm.TU.supercontig_139.23, evm.TU.supercontig_139.36, evm.TU.supercontig_139.37, evm.TU.supercontig_139.5, evm.TU.supercontig_139.7, evm.TU.supercontig_14.156, evm.TU.supercontig_14.162, evm.TU.supercontig_14.185, evm.TU.supercontig_14.195, evm.TU.supercontig_14.197,
evm.TU.supercontig_14.217, evm.TU.supercontig_14.224, evm.TU.supercontig_14.46, evm.TU.supercontig_14.5, evm.TU.supercontig_14.69, evm.TU.supercontig_14.7, evm.TU.supercontig_14.8, evm.TU.supercontig_140.21, evm.TU.supercontig_140.37, evm.TU.supercontig_142.53, evm.TU.supercontig_142.54, evm.TU.supercontig_1420.1, evm.TU.supercontig_144.2, evm.TU.supercontig_1461.3, evm.TU.supercontig_1467.2, evm.TU.supercontig_148.38, evm.TU.supercontig_148.7, evm.TU.supercontig_15.103, evm.TU.supercontig_15.108, evm.TU.supercontig_15.132, evm.TU.supercontig_15.16, evm.TU.supercontig_15.45, evm.TU.supercontig_15.66, evm.TU.supercontig_150.29, evm.TU.supercontig_150.7,
evm.TU.supercontig_1500.2, evm.TU.supercontig_151.15, evm.TU.supercontig_151.25, evm.TU.supercontig_151.26, evm.TU.supercontig_151.27, evm.TU.supercontig_151.29, evm.TU.supercontig_151.30, evm.TU.supercontig_151.32, evm.TU.supercontig_151.55, evm.TU.supercontig_151.7, evm.TU.supercontig_152.33, evm.TU.supercontig_152.34, evm.TU.supercontig_152.36, evm.TU.supercontig_152.4, evm.TU.supercontig_152.43, evm.TU.supercontig_152.60, evm.TU.supercontig_152.64, evm.TU.supercontig_152.70, evm.TU.supercontig_152.71, evm.TU.supercontig_155.30, evm.TU.supercontig_1556.3, evm.TU.supercontig_157.16, evm.TU.supercontig_157.21, evm.TU.supercontig_157.29, evm.TU.supercontig_157.31,
evm.TU.supercontig_157.53, evm.TU.supercontig_157.71, evm.TU.supercontig_157.8, evm.TU.supercontig_158.9, evm.TU.supercontig_159.1, evm.TU.supercontig_16.113, evm.TU.supercontig_16.117, evm.TU.supercontig_16.180, evm.TU.supercontig_16.188, evm.TU.supercontig_16.193, evm.TU.supercontig_16.199, evm.TU.supercontig_16.23, evm.TU.supercontig_16.3, evm.TU.supercontig_16.65, evm.TU.supercontig_16.67, evm.TU.supercontig_160.20, evm.TU.supercontig_160.30, evm.TU.supercontig_161.22, evm.TU.supercontig_1610.1, evm.TU.supercontig_1618.1, evm.TU.supercontig_162.12, evm.TU.supercontig_162.25, evm.TU.supercontig_162.26, evm.TU.supercontig_162.37, evm.TU.supercontig_162.6,
evm.TU.supercontig_163.1, evm.TU.supercontig_163.14, evm.TU.supercontig_163.2, evm.TU.supercontig_163.23, evm.TU.supercontig_1639.3, evm.TU.supercontig_164.11, evm.TU.supercontig_165.31, evm.TU.supercontig_165.4, evm.TU.supercontig_165.40, evm.TU.supercontig_166.15, evm.TU.supercontig_166.28, evm.TU.supercontig_166.50, evm.TU.supercontig_166.6, evm.TU.supercontig_167.4, evm.TU.supercontig_1680.2, evm.TU.supercontig_169.48, evm.TU.supercontig_169.7, evm.TU.supercontig_169.8, evm.TU.supercontig_17.1, evm.TU.supercontig_17.186, evm.TU.supercontig_17.192, evm.TU.supercontig_17.198, evm.TU.supercontig_17.205, evm.TU.supercontig_17.23, evm.TU.supercontig_17.236,
evm.TU.supercontig_17.237, evm.TU.supercontig_17.239, evm.TU.supercontig_17.37, evm.TU.supercontig_17.72, evm.TU.supercontig_17.80, evm.TU.supercontig_17.84, evm.TU.supercontig_17.9, evm.TU.supercontig_170.20, evm.TU.supercontig_170.22, evm.TU.supercontig_170.32, evm.TU.supercontig_170.36, evm.TU.supercontig_170.44, evm.TU.supercontig_170.49, evm.TU.supercontig_173.11, evm.TU.supercontig_173.20, evm.TU.supercontig_173.42, evm.TU.supercontig_174.5, evm.TU.supercontig_174.6, evm.TU.supercontig_175.29, evm.TU.supercontig_177.18, evm.TU.supercontig_178.11, evm.TU.supercontig_178.12, evm.TU.supercontig_178.30, evm.TU.supercontig_178.33, evm.TU.supercontig_178.5,
evm.TU.supercontig_178.8, evm.TU.supercontig_179.31, evm.TU.supercontig_18.11, evm.TU.supercontig_18.116, evm.TU.supercontig_18.118, evm.TU.supercontig_18.119, evm.TU.supercontig_18.138, evm.TU.supercontig_18.160, evm.TU.supercontig_18.176, evm.TU.supercontig_18.186, evm.TU.supercontig_18.198, evm.TU.supercontig_18.200, evm.TU.supercontig_18.215, evm.TU.supercontig_18.230, evm.TU.supercontig_18.233, evm.TU.supercontig_18.26, evm.TU.supercontig_18.3, evm.TU.supercontig_18.4, evm.TU.supercontig_18.50, evm.TU.supercontig_18.62, evm.TU.supercontig_18.78, evm.TU.supercontig_18.93, evm.TU.supercontig_18.96, evm.TU.supercontig_180.13, evm.TU.supercontig_180.18,
evm.TU.supercontig_1802.1, evm.TU.supercontig_181.18, evm.TU.supercontig_182.13, evm.TU.supercontig_182.5, evm.TU.supercontig_184.1, evm.TU.supercontig_184.10, evm.TU.supercontig_1849.1, evm.TU.supercontig_187.24, evm.TU.supercontig_188.16, evm.TU.supercontig_189.14, evm.TU.supercontig_189.24, evm.TU.supercontig_19.119, evm.TU.supercontig_19.136, evm.TU.supercontig_19.162, evm.TU.supercontig_19.167, evm.TU.supercontig_19.17, evm.TU.supercontig_19.185, evm.TU.supercontig_19.231, evm.TU.supercontig_19.245, evm.TU.supercontig_19.258, evm.TU.supercontig_19.266, evm.TU.supercontig_19.288, evm.TU.supercontig_19.58, evm.TU.supercontig_190.1, evm.TU.supercontig_190.24,
evm.TU.supercontig_194.14, evm.TU.supercontig_195.22, evm.TU.supercontig_195.26, evm.TU.supercontig_195.27, evm.TU.supercontig_195.30, evm.TU.supercontig_1960.1, evm.TU.supercontig_197.6, evm.TU.supercontig_198.11, evm.TU.supercontig_198.15, evm.TU.supercontig_198.22, evm.TU.supercontig_198.33, evm.TU.supercontig_199.17, evm.TU.supercontig_199.18, evm.TU.supercontig_2.106, evm.TU.supercontig_2.126, evm.TU.supercontig_2.199, evm.TU.supercontig_2.214, evm.TU.supercontig_2.216, evm.TU.supercontig_2.226, evm.TU.supercontig_2.227, evm.TU.supercontig_2.273, evm.TU.supercontig_2.275, evm.TU.supercontig_2.296, evm.TU.supercontig_2.320, evm.TU.supercontig_2.331,
evm.TU.supercontig_2.338, evm.TU.supercontig_2.339, evm.TU.supercontig_2.345, evm.TU.supercontig_2.353, evm.TU.supercontig_2.359, evm.TU.supercontig_2.375, evm.TU.supercontig_2.431, evm.TU.supercontig_2.434, evm.TU.supercontig_2.436, evm.TU.supercontig_2.65, evm.TU.supercontig_2.72, evm.TU.supercontig_2.75, evm.TU.supercontig_2.95, evm.TU.supercontig_20.133, evm.TU.supercontig_20.134, evm.TU.supercontig_20.158, evm.TU.supercontig_20.162, evm.TU.supercontig_20.181, evm.TU.supercontig_20.183, evm.TU.supercontig_20.185, evm.TU.supercontig_20.187, evm.TU.supercontig_20.224, evm.TU.supercontig_20.228, evm.TU.supercontig_20.234, evm.TU.supercontig_20.30,
evm.TU.supercontig_200.2, evm.TU.supercontig_200.25, evm.TU.supercontig_201.10, evm.TU.supercontig_201.6, evm.TU.supercontig_2016.1, evm.TU.supercontig_202.13, evm.TU.supercontig_203.12, evm.TU.supercontig_2048.1, evm.TU.supercontig_2070.1, evm.TU.supercontig_209.11, evm.TU.supercontig_209.41, evm.TU.supercontig_21.107, evm.TU.supercontig_21.135, evm.TU.supercontig_21.151, evm.TU.supercontig_21.162, evm.TU.supercontig_21.167, evm.TU.supercontig_21.169, evm.TU.supercontig_21.195, evm.TU.supercontig_21.197, evm.TU.supercontig_21.201, evm.TU.supercontig_21.202, evm.TU.supercontig_21.210, evm.TU.supercontig_21.214, evm.TU.supercontig_21.42, evm.TU.supercontig_21.44,
evm.TU.supercontig_21.51, evm.TU.supercontig_211.21, evm.TU.supercontig_211.36, evm.TU.supercontig_211.8, evm.TU.supercontig_2112.1, evm.TU.supercontig_214.6, evm.TU.supercontig_215.11, evm.TU.supercontig_215.5, evm.TU.supercontig_216.3, evm.TU.supercontig_216.5, evm.TU.supercontig_2166.1, evm.TU.supercontig_217.7, evm.TU.supercontig_218.1, evm.TU.supercontig_224.1, evm.TU.supercontig_2259.1, evm.TU.supercontig_228.17, evm.TU.supercontig_228.19, evm.TU.supercontig_228.22, evm.TU.supercontig_23.141, evm.TU.supercontig_23.158, evm.TU.supercontig_23.40, evm.TU.supercontig_23.41, evm.TU.supercontig_23.6, evm.TU.supercontig_23.66, evm.TU.supercontig_23.68,
evm.TU.supercontig_23.97, evm.TU.supercontig_23.98, evm.TU.supercontig_2304.1, evm.TU.supercontig_233.8, evm.TU.supercontig_234.3, evm.TU.supercontig_236.1, evm.TU.supercontig_2373.1, evm.TU.supercontig_2391.1, evm.TU.supercontig_24.2, evm.TU.supercontig_24.61, evm.TU.supercontig_24.79, evm.TU.supercontig_242.2, evm.TU.supercontig_243.2, evm.TU.supercontig_244.12, evm.TU.supercontig_2455.1, evm.TU.supercontig_2461.1, evm.TU.supercontig_247.8, evm.TU.supercontig_2471.2, evm.TU.supercontig_249.11, evm.TU.supercontig_249.17, evm.TU.supercontig_25.117, evm.TU.supercontig_25.145, evm.TU.supercontig_25.158, evm.TU.supercontig_25.174, evm.TU.supercontig_25.209,
evm.TU.supercontig_25.22, evm.TU.supercontig_25.74, evm.TU.supercontig_25.90, evm.TU.supercontig_250.6, evm.TU.supercontig_252.18, evm.TU.supercontig_2528.1, evm.TU.supercontig_254.3, evm.TU.supercontig_2563.1, evm.TU.supercontig_2587.1, evm.TU.supercontig_2592.1, evm.TU.supercontig_26.10, evm.TU.supercontig_26.101, evm.TU.supercontig_26.102, evm.TU.supercontig_26.103, evm.TU.supercontig_26.121, evm.TU.supercontig_26.136, evm.TU.supercontig_26.172, evm.TU.supercontig_26.18, evm.TU.supercontig_26.193, evm.TU.supercontig_26.200, evm.TU.supercontig_26.204, evm.TU.supercontig_26.209, evm.TU.supercontig_26.214, evm.TU.supercontig_26.227, evm.TU.supercontig_26.234
